Isopentenyl diphosphate biosynthesis via DXP pathway in Toxoplasma gondii

Class: Isoprenoid biosynthesis. Proteins placed by automatic annotation (unreviewed entries).

Sub-pathway: isopentenyl diphosphate from 1-deoxy-D-xylulose 5-phosphate
Step 1 of 6: 1-deoxy-D-xylulose-5-phosphate reductoisomerase (EC 1.1.1.267). Genes: Q0PH59, TGRH88_039740 (A0A7J6JZC0)
  2-C-methyl-D-erythritol 4-phosphate + NADP(+) = 1-deoxy-D-xylulose 5-phosphate + NADPH + H(+) [RHEA:13717]
Step 4 of 6: 2-C-methyl-D-erythritol 2,4-cyclodiphosphate synthase (EC 4.6.1.12). Genes: Q0PH58, TGRH88_073350 (A0A7J6K250)
  4-CDP-2-C-methyl-D-erythritol 2-phosphate = 2-C-methyl-D-erythritol 2,4-cyclic diphosphate + CMP [RHEA:23864]
